Aromatic amino acid biosynthesis in Bosea vaviloviae Vaf18

Genome GCF_001741865.1 (Alphaproteobacteria); 17 of 23 orthologous groups present.

- AroG2, 3-deoxy-D-arabino-heptulosonate 7-phosphate (DAHP) synthase (COG3200; EC 2.5.1.54): BHK69_RS15630 (WP_069690904.1, 461 aa)
- AroB, 3-dehydroquinate synthetase (COG0337; EC 4.2.3.4): BHK69_RS01720 (WP_069688611.1, 384 aa)
- AroQ, 3-dehydroquinate dehydratase (COG0757; EC 4.2.1.10): BHK69_RS05715 (WP_069693408.1, 149 aa), BHK69_RS19215 (WP_069691500.1, 152 aa), BHK69_RS26110 (WP_069692652.1, 145 aa)
- AroE, Shikimate 5-dehydrogenase (COG0169; EC 1.1.1.25): BHK69_RS01875 (WP_069688634.1, 264 aa), BHK69_RS03285 (WP_069688859.1, 278 aa), BHK69_RS04635 (WP_069689085.1, 277 aa), BHK69_RS05725 (WP_069689259.1, 277 aa), BHK69_RS07185 (WP_069689497.1, 278 aa), BHK69_RS13670 (WP_199579135.1, 272 aa), BHK69_RS16495 (WP_069691044.1, 294 aa), BHK69_RS30495 (WP_069694225.1, 278 aa)
- AroK, Shikimate kinase (COG0703; EC 2.7.1.71): BHK69_RS01725 (WP_244548573.1, 184 aa)
- AroA, 5-enolpyruvylshikimate-3-phosphate synthase (COG0128; EC 2.5.1.19): BHK69_RS05555 (WP_069689234.1, 446 aa), BHK69_RS16745 (WP_069691087.1, 420 aa)
- AroC, Chorismate synthase (COG0082; EC 4.2.3.5): BHK69_RS27640 (WP_069692908.1, 372 aa)
- PheA, Chorismate mutase (COG1605; EC 5.4.99.5): BHK69_RS10210 (WP_069690003.1, 277 aa), BHK69_RS18080 (WP_069691308.1, 100 aa)
- PheA2, Prephenate dehydratase (COG0077; EC 4.2.1.51): BHK69_RS10010 (WP_069689972.1, 284 aa)
- TyrA, Prephenate dehydrogenase (COG0287; EC 1.3.1.12): BHK69_RS00380 (WP_069688384.1, 275 aa), BHK69_RS10220 (WP_069690005.1, 315 aa), BHK69_RS26125 (WP_069692654.1, 277 aa)
- TrpE, Anthranilate/para-aminobenzoate synthases component I (COG0147): BHK69_RS20130 (WP_069691650.1, 507 aa), BHK69_RS21015 (WP_069691800.1, 602 aa), BHK69_RS33345 (WP_244548595.1, 416 aa), BHK69_RS33350 (WP_244548596.1, 152 aa)
- PabA, Anthranilate/para-aminobenzoate synthase component II (glutamine amidotransferase) (COG0512): BHK69_RS20135 (WP_069693825.1, 205 aa)
- TrpD, Anthranilate phosphoribosyltransferase glycosyltransferase domain (COG0547; EC 2.4.2.18): BHK69_RS20140 (WP_069691651.1, 337 aa)
- TrpF, Phosphoribosylanthranilate isomerase (COG0135; EC 5.3.1.24): BHK69_RS05855 (WP_069689281.1, 224 aa)
- TrpC, Indole-3-glycerol phosphate synthase (COG0134; EC 4.1.1.48): BHK69_RS20145 (WP_069691652.1, 270 aa)
- TrpA, Tryptophan synthase alpha chain (COG0159; EC 4.2.1.20): BHK69_RS05885 (WP_069689286.1, 282 aa)
- TrpB, Tryptophan synthase beta chain (COG0133; EC 4.2.1.20): BHK69_RS05860 (WP_069689282.1, 415 aa)
Not found in this genome: AroGA (COG2876), AroG1 (COG0722), AroD (COG0710), AroK2 (COG1685), AroH (COG4401), TrpB2 (COG1350)
